Regulon: Prupe.3G312100 targets
Species: Prunus persica
Database: PlantRegMap
Method: promoter motif matches that lie in conserved elements or pass the FunTFBS conservation filter

Targets with a functional binding site (FunTFBS) (30):
Prupe.1G185200, Prupe.1G446300, Prupe.2G041400, Prupe.2G207100, Prupe.3G048700, Prupe.3G247600, Prupe.3G274700, Prupe.4G010900, Prupe.4G014500, Prupe.4G117900, Prupe.4G149900, Prupe.4G162500, Prupe.4G162600, Prupe.5G075800, Prupe.6G026600, Prupe.6G182500, Prupe.6G237200, Prupe.6G292400, Prupe.6G301200, Prupe.6G323000, Prupe.6G356200, Prupe.7G036300, Prupe.7G040000, Prupe.7G134700, Prupe.7G200000,
Prupe.7G218800, Prupe.8G011100, Prupe.8G048400, Prupe.8G140400, Prupe.8G205700

Targets with a motif in a conserved element (76):
Prupe.1G027600 Prupe.1G078400 Prupe.1G097500 Prupe.1G131600 Prupe.1G189800 Prupe.1G242800 Prupe.1G260200 Prupe.1G282700 Prupe.1G288400 Prupe.1G388800 Prupe.1G426900 Prupe.1G461700 Prupe.2G005600 Prupe.2G171900 Prupe.2G177800 Prupe.2G228200 Prupe.2G231300 Prupe.2G239500 Prupe.2G273300 Prupe.2G317800 Prupe.2G318100 Prupe.3G035000 Prupe.3G058100 Prupe.3G080000 Prupe.3G109400
Prupe.3G134200 Prupe.3G246000 Prupe.3G275900 Prupe.3G287700 Prupe.4G059400 Prupe.4G080300 Prupe.4G117800 Prupe.4G135600 Prupe.5G039600 Prupe.5G048900 Prupe.5G082100 Prupe.5G110600 Prupe.5G118300 Prupe.5G162600 Prupe.5G178600 Prupe.5G201400 Prupe.5G210900 Prupe.5G220400 Prupe.5G234600 Prupe.5G236700 Prupe.6G016100 Prupe.6G032800 Prupe.6G047700 Prupe.6G060200 Prupe.6G098900
Prupe.6G099100 Prupe.6G102600 Prupe.6G103300 Prupe.6G114900 Prupe.6G237500 Prupe.6G282300 Prupe.7G002100 Prupe.7G029700 Prupe.7G089000 Prupe.7G094000 Prupe.7G117300 Prupe.7G173600 Prupe.7G236500 Prupe.7G236600 Prupe.7G268400 Prupe.8G028500 Prupe.8G040600 Prupe.8G103200 Prupe.8G127800 Prupe.8G178000 Prupe.8G222400 Prupe.8G223300 Prupe.8G248300 Prupe.8G254500 Prupe.8G262400
Prupe.I000500
